Glycolysis in Natrinema J7-2

Genome GCF_000281695.1 (Euryarchaeota); 9 of 18 orthologous groups present.

- Pgi, Glucose-6-phosphate isomerase (COG0166; EC 5.3.1.9): NJ7G_RS11415 (WP_014864663.1, 431 aa)
  alpha-D-glucose 6-phosphate = beta-D-fructose 6-phosphate
- RbsK, 6-phosphofructokinase, ribokinase family (COG0524; EC 2.7.1.11): NJ7G_RS09300 (WP_049888247.1, 317 aa), NJ7G_RS14015 (WP_049888362.1, 321 aa), NJ7G_RS17540 (WP_008457056.1, 294 aa)
  beta-D-fructose 6-phosphate + ATP = beta-D-fructose 1,6-bisphosphate + ADP + H(+)
- FbaB, Fructose bisphosphate aldolase, class IA (COG1830; EC 4.1.2.13): NJ7G_RS15325 (WP_008457836.1, 264 aa), NJ7G_RS17385 (WP_008457115.1, 264 aa)
  beta-D-fructose 1,6-bisphosphate = D-glyceraldehyde 3-phosphate + dihydroxyacetone phosphate
- TpiA, Triosephosphate isomerase (COG0149; EC 5.3.1.1): NJ7G_RS03350 (WP_014863142.1, 214 aa)
  D-glyceraldehyde 3-phosphate = dihydroxyacetone phosphate
- GapA, Glyceraldehyde-3-phosphate dehydrogenase (COG0057; EC 1.2.1.12): NJ7G_RS00890 (WP_008456575.1, 338 aa)
  D-glyceraldehyde 3-phosphate + phosphate + NAD(+) = (2R)-3-phospho-glyceroyl phosphate + NADH + H(+)
- Pgk, 3-phosphoglycerate kinase (COG0126; EC 2.7.2.3): NJ7G_RS13885 (WP_014865104.1, 407 aa)
  (2R)-3-phosphoglycerate + ATP = (2R)-3-phospho-glyceroyl phosphate + ADP
- GpmI, Phosphoglycerate mutase, BPG-independent (COG0696; EC 5.4.2.12): NJ7G_RS16380 (WP_014865533.1, 506 aa)
  (2R)-2-phosphoglycerate = (2R)-3-phosphoglycerate
- Eno, Enolase (COG0148; EC 4.2.1.11): NJ7G_RS04715 (WP_008452737.1, 401 aa)
  (2R)-2-phosphoglycerate = phosphoenolpyruvate + H2O
- PykF, Pyruvate kinase (COG0469; EC 2.7.1.40): NJ7G_RS17650 (WP_014865777.1, 585 aa)
  pyruvate + ATP = phosphoenolpyruvate + ADP + H(+)
Not found in this genome: Glk (COG0837), Hxk (COG5026), OxdD (COG2140), PfkA (COG0205), Pfk2 (COG4809), Fba (COG0191), Fba1 (COG3588), GpmA (COG0588), ApgM (COG3635)
